Non-phosphorylated Entner-Doudoroff pathway in Catenovulum sediminis WS1-A

Genome GCF_007289895.1 (Gammaproteobacteria); 8 of 11 orthologous groups present.

- Gdh, Glucose 1-dehydrogenase (COG1063; EC 1.1.1.47): FNT16_RS17820 (WP_143873091.1, 337 aa), FNT16_RS19795 (WP_143873757.1, 340 aa), FNT16_RS20920 (WP_246072600.1, 152 aa), FNT16_RS20925 (WP_246072545.1, 180 aa)
- Gld, Glucose 1-dehydrogenase (COG2303; EC 1.1.5.9): FNT16_RS14100 (WP_143872171.1, 575 aa)
- Gnl, Gluconolactonase (COG3386; EC 3.1.1.17): FNT16_RS19640 (WP_185976774.1, 356 aa)
- GntK, Gluconate kinase (COG3265; EC 2.7.1.12): FNT16_RS03720 (WP_143870284.1, 164 aa), FNT16_RS14300 (WP_143872208.1, 163 aa)
- GntF, Gluconate kinase (COG1070; EC 2.7.1.12): FNT16_RS00765 (WP_143869755.1, 494 aa), FNT16_RS17955 (WP_143873138.1, 198 aa)
- Gad, Gluconate dehydratase (COG4948; EC 4.2.1.39): FNT16_RS18795 (WP_143873417.1, 402 aa), FNT16_RS19665 (WP_143873714.1, 384 aa), FNT16_RS19800 (WP_143873925.1, 366 aa)
- CutA, Glyceraldehyde dehydrogenase large chain (COG1529; EC 1.2.99.8): FNT16_RS14945 (WP_143872331.1, 748 aa)
- CutC, Glyceraldehyde dehydrogenase small chain (COG2080; EC 1.2.99.8): FNT16_RS14950 (WP_143872332.1, 156 aa)
Not found in this genome: CutB (COG1319), GckA (COG2379), GarK (COG1929)
